CDP-diacylglycerol biosynthesis in Streptomyces candidus

Class: Phospholipid metabolism. Proteins placed by automatic annotation (unreviewed entries).

Sub-pathway: CDP-diacylglycerol from sn-glycerol 3-phosphate
Step 3 of 3: phosphatidate cytidylyltransferase (EC 2.7.7.41). Genes: HNQ79_004879 (A0A7X0LRR7)
  a 1,2-diacyl-sn-glycero-3-phosphate + CTP + H(+) = a CDP-1,2-diacyl-sn-glycerol + diphosphate [RHEA:16229]
